Pyridoxal 5'-phosphate salvage in Streptosporangium canum

Class: Cofactor metabolism. Proteins placed by automatic annotation (unreviewed entries).

Sub-pathway: pyridoxal 5'-phosphate from pyridoxine 5'-phosphate
Step 1 of 1: pyridoxal 5'-phosphate synthase (EC 1.4.3.5). Genes: pdxH (SAMN05216275_122138, A0A1I3YPN2)
  pyridoxine 5'-phosphate + O2 = pyridoxal 5'-phosphate + H2O2 [RHEA:15149]
  pyridoxamine 5'-phosphate + O2 + H2O = pyridoxal 5'-phosphate + H2O2 + NH4(+) [RHEA:15817]
